Organism: Rattus norvegicus (translated from human by orthology)
Evidence: text mining, prediction, high-throughput screens or automatic expansion of pathway diagrams; not curated as such by hand

Text-mined or predicted regulation:
1. Transcription factors without a cited paper, each regulates transcription of [this gene product]: A0A8I5ZMQ8, Esr1, Foxa1, Gata3, Hnf4a, Mitf [PAZAR, DoRothEA confidence D]; A0A8I5ZPH2 [ReMap, DoRothEA confidence D]; Tfap2a [RegNetwork, TRED, DoRothEA confidence D]
2. Transcription factors without a cited paper, each induces transcription of [this gene product]: Ets1 [TFactS, TRRD, DoRothEA confidence D]

Target: Mtrr
Identifier: Q498R1
Protein name: Methionine synthase reductase